DUMP biosynthesis in Metarhizium hybridum

Class: Pyrimidine metabolism. Proteins placed by automatic annotation (unreviewed entries).

Sub-pathway: dUMP from dCTP (dUTP route)
Step 2 of 2: dUTP diphosphatase (EC 3.6.1.23). Genes: MAN_10143 (A0A0B4EPG4)
  dUTP + H2O = dUMP + diphosphate + H(+) [RHEA:10248]
